Pathway: ABC transporters - Shewanella baltica OS195
KEGG pathway sbn02010
Organism: Shewanella baltica OS195 (Prokaryotes > Bacteria > other Gammaproteobacteria > Shewanella)
Genes are placed on KEGG's reference pathway by orthology. The organism may not use every step.
Class: Environmental Information Processing > Membrane transport

Interactions and regulation (reference wiring, genes placed by orthology):
  Sulfate/Thiosulfate is linked to the complex of Sbal195_1096 [cysA] + Sbal195_1097 [cysW] + Sbal195_1098 [cysU] + Sbal195_1099 [cysP] (relation type not given).
  Orthophosphate is linked to the complex of Sbal195_1568 [pstB] + Sbal195_1567 [pstA] + Sbal195_1566 [pstC] + Sbal195_1405 [pstS] (relation type not given).
  Tungstate is linked to the complex of Sbal195_4459 [tupC] + Sbal195_4458 [tupB] + Sbal195_4457 [tupA] (relation type not given).
  Sodium cation is linked to the complex of Sbal195_0075 [natA] + Sbal195_0074 [natB] (relation type not given).
  Fe3+ is linked to the complex of Sbal195_3815 [afuC] + Sbal195_3816 [afuB] + Sbal195_3817 [afuA] (relation type not given).
  Molybdate is linked to the complex of Sbal195_0684 [modF] + Sbal195_0291 [modC]/Sbal195_0828 [modC] + Sbal195_0290 [modB]/Sbal195_0829 [modB] + Sbal195_0289 [modA]/Sbal195_0710 [modA]/Sbal195_0830 [modA] (relation type not given).
  Lipoprotein is linked to the complex of Sbal195_2508 [lolD] + Sbal195_2507 [lolC_E_F]/Sbal195_2509 [lolC_E_F] (relation type not given).
  Putrescine is linked to the complex of Sbal195_1202 [potI] + Sbal195_1200 [potG] + Sbal195_1199 [potF] + Sbal195_1201 [potH] (relation type not given).
  L-Arginine/L-Lysine/L-Histidine is linked to the complex of Sbal195_0986 [artP] + Sbal195_0985 [artQ] + Sbal195_0984 [artR] (relation type not given).
  Lipopolysaccharide is linked to the complex of Sbal195_0717 [lptB] + Sbal195_3260 [lptG] + Sbal195_3261 [lptF] (relation type not given).
  Heme is linked to the complex of Sbal195_0231 [ccmA] + Sbal195_0230 [ccmB] + Sbal195_0229 [ccmC] (relation type not given).
  Betaine/Choline/L-Proline is linked to the complex of Sbal195_2076 [proV] + Sbal195_2075 [proW] + Sbal195_2074 [proX] (relation type not given).
  Phospholipid is linked to the complex of Sbal195_0722 [mlaF] + Sbal195_0723 [mlaE] + Sbal195_0725 [mlaC] + Sbal195_0724 [mlaD] + Sbal195_0726 [mlaB] (relation type not given).
  Vitamin B12 is linked to Sbal195_1017 [btuF] (relation type not given).
  AI-2/D-Ribose/D-Xylose is linked to Sbal195_3533 [rbsB] (relation type not given).
  Biotin is linked to Sbal195_4448 [ecfT] (relation type not given).

Genes:
  Sbal195_1099: sulfate ABC transporter, periplasmic sulfate-binding protein [K02048]
  Sbal195_1098: sulfate ABC transporter, inner membrane subunit CysT [K02046]
  Sbal195_1097: sulfate ABC transporter, inner membrane subunit CysW [K02047]
  Sbal195_1096: sulfate ABC transporter, ATPase subunit [K02045; EC 7.3.2.3]
  Sbal195_4457: extracellular solute-binding protein, family 1 [K05772]
  Sbal195_4458: binding-protein-dependent transport systems inner membrane component [K05773]
  Sbal195_4459: ABC transporter related [K06857; EC 7.3.2.6]
  Sbal195_0289: molybdenum ABC transporter, periplasmic molybdate-binding protein [K02020]
  Sbal195_0710: molybdenum ABC transporter, periplasmic molybdate-binding protein [K02020]
  Sbal195_0830: molybdenum ABC transporter, periplasmic molybdate-binding protein [K02020]
  Sbal195_0290: molybdate ABC transporter, inner membrane subunit [K02018]
  Sbal195_0829: molybdate ABC transporter, inner membrane subunit [K02018]
  Sbal195_0291: ABC transporter related [K02017; EC 7.3.2.5]
  Sbal195_0828: molybdate ABC transporter, ATPase subunit [K02017; EC 7.3.2.5]
  Sbal195_0684: ABC transporter related [K05776]
  Sbal195_3817: extracellular solute-binding protein family 1 [K02012]
  Sbal195_3816: binding-protein-dependent transport systems inner membrane component [K02011]
  Sbal195_3815: ABC transporter related [K02010; EC 7.2.2.7]
  Sbal195_1199: extracellular solute-binding protein family 1 [K11073]
  Sbal195_1202: Ornithine carbamoyltransferase [K11074]
  Sbal195_1201: binding-protein-dependent transport systems inner membrane component [K11075]
  Sbal195_1200: spermidine/putrescine ABC transporter ATPase subunit [K11076; EC 7.6.2.16]
  Sbal195_2074: Substrate-binding region of ABC-type glycine betaine transport system [K02002]
  Sbal195_2075: binding-protein-dependent transport systems inner membrane component [K02001]
  Sbal195_2076: glycine betaine/L-proline ABC transporter, ATPase subunit [K02000; EC 7.6.2.9]
  Sbal195_0725: toluene tolerance family protein [K07323]
  Sbal195_0724: Mammalian cell entry related domain protein [K02067]
  Sbal195_0723: protein of unknown function DUF140 [K02066]
  Sbal195_0726: SpoIIAA family protein [K07122]
  Sbal195_0722: ABC transporter related [K02065]
  Sbal195_3533: sugar-binding protein, putative [K10439]
  Sbal195_1405: phosphate binding protein [K02040]
  Sbal195_1566: binding-protein-dependent transport systems inner membrane component [K02037]
  Sbal195_1567: phosphate ABC transporter, inner membrane subunit PstA [K02038]
  Sbal195_1568: phosphate ABC transporter, ATPase subunit [K02036; EC 7.3.2.1]
  Sbal195_0986: extracellular solute-binding protein family 3 [K23059]
  Sbal195_0985: polar amino acid ABC transporter, inner membrane subunit [K17077]
  Sbal195_0984: ABC transporter related [K23060; EC 7.4.2.1]
  Sbal195_1638: extracellular solute-binding protein family 5 [K19226]
  Sbal195_1637: binding-protein-dependent transport systems inner membrane component [K19227]
  Sbal195_1636: binding-protein-dependent transport systems inner membrane component [K19228]
  Sbal195_1635: oligopeptide/dipeptide ABC transporter, ATPase subunit [K19229]
  Sbal195_1634: ABC transporter related [K19230]
  Sbal195_1017: periplasmic binding protein [K06858]
  Sbal195_4448: cobalt transport protein [K16785]
  Sbal195_0074: transport protein, putative [K09696]
  Sbal195_0075: ABC transporter related [K09697; EC 7.2.2.4]
  Sbal195_2507: lipoprotein releasing system, transmembrane protein, LolC/E family [K09808]
  Sbal195_2509: lipoprotein releasing system, transmembrane protein, LolC/E family [K09808]
  Sbal195_2508: lipoprotein releasing system, ATP-binding protein [K09810; EC 7.6.2.-]
  Sbal195_0228: heme exporter protein CcmD [K02196]
  Sbal195_0229: heme exporter protein CcmC [K02195]
  Sbal195_0230: heme exporter protein CcmB [K02194]
  Sbal195_0231: heme exporter protein CcmA [K02193; EC 7.6.2.5]
  Sbal195_3261: permease YjgP/YjgQ family protein [K07091]
  Sbal195_3260: permease YjgP/YjgQ family protein [K11720]
  Sbal195_0717: ABC transporter related [K06861; EC 7.5.2.5]
  Sbal195_3993: copper ABC transporter, permease protein [K19341]
  Sbal195_3994: ABC transporter related [K19340]
  Sbal195_4293: protein of unknown function DUF214 [K09811]
  Sbal195_4294: cell division ATP-binding protein FtsE [K09812]
  Sbal195_1705: lipid A ABC exporter, fused ATPase and inner membrane subunits MsbA [K11085; EC 7.5.2.6]
  Sbal195_3826: ABC transporter related [K24821]
  Sbal195_2941: ABC transporter related [K18893]
  Sbal195_4099: type I secretion system ATPase [K12541]
  Sbal195_0909: ABC transporter, CydDC cysteine exporter (CydDC-E) family, permease/ATP-binding protein CydC [K16012]
  Sbal195_0908: ABC transporter, CydDC cysteine exporter (CydDC-E) family, permease/ATP-binding protein CydD [K16013]
  Sbal195_0636: ABC transporter related [K05685; EC 7.6.2.-]
  Sbal195_0833: ABC transporter related [K05685; EC 7.6.2.-]
